Isopentenyl diphosphate biosynthesis via mevalonate pathway in Oceanispirochaeta crateris

Class: Isoprenoid biosynthesis. Proteins placed by automatic annotation (unreviewed entries).

Other members. Genes: mvk (EXM22_02215, A0A5C1QFG1)
